Chromatin organisation > post-translational histone modification > histone acetylation > NuA4 histone acetyltransferase complex > helicase component RVB
Triticum aestivum, MapMan bin assignment (PLAZA 5.0)

Identifier: 12.3.1.1.4
Parent bin: Chromatin organisation > post-translational histone modification > histone acetylation > NuA4 histone acetyltransferase complex

Genes assigned to this bin (9):
- LOC123044426 (ruvB-like 2)
- LOC123059914 (ruvB-like protein 1)
- LOC123188113 (ruvB-like 2)
- LOC123090820 (ruvB-like protein 1)
- LOC123068388 (ruvB-like protein 1)
- LOC123052289 (ruvB-like 2)
- LOC123087141 (ruvB-like protein 1)
- LOC123076932 (ruvB-like protein 1)
- LOC123095830 (ruvB-like protein 1)
